KBase model GCF_000214725.1: Glycolysis / Gluconeogenesis
Organism: Methanobacterium paludis
10 reactions and 11 genes.
The model file names no subsystems; reactions are grouped by the subsystem or pathway that their identifiers have in BiGG, VMH, KEGG or MetaCyc, so a group may be only a fragment of its pathway.

1. (S)-Lactate:NAD+ oxidoreductase (rxn00499_c0), EC 1.1.1.27
   NAD + L-Lactate <=> NADH + Pyruvate + H+  (cytosol)
   Genes: MSWAN_RS12390

2. pyruvate:thiamin diphosphate acetaldehydetransferase (decarboxylating) (rxn00011_c0), EC 1.2.4.1, 2.2.1.6, 4.1.1.1
   Pyruvate + TPP + H+ => CO2 + 2-Hydroxyethyl-ThPP  (cytosol)
   Genes: MSWAN_RS09055 and MSWAN_RS12090 and ilvN

3. 2-Phospho-D-glycerate 2,3-phosphomutase (rxn01106_c0), EC 5.4.2.1, 5.4.2.11, 5.4.2.12
   2-Phospho-D-glycerate <=> 3-Phosphoglycerate  (cytosol)
   Genes: MSWAN_RS01805

4. ATP:3-phospho-D-glycerate 1-phosphotransferase (rxn01100_c0), EC 2.7.2.3
   ATP + 3-Phosphoglycerate <=> ADP + 1,3-Bisphospho-D-glycerate  (cytosol)
   Genes: MSWAN_RS01130

5. D-Glyceraldehyde-3-phosphate:NAD+ oxidoreductase(phosphorylating) (rxn00781_c0), EC 1.2.1.12, 1.2.1.59
   NAD + Phosphate + Glyceraldehyde3-phosphate <=> NADH + H+ + 1,3-Bisphospho-D-glycerate  (cytosol)
   Genes: MSWAN_RS01350

6. D-Glyceraldehyde-3-phosphate:NADP+ oxidoreductase(phosphorylating) (rxn00782_c0), EC 1.2.1.13, 1.2.1.59
   NADPH + H+ + 1,3-Bisphospho-D-glycerate => NADP + Phosphate + Glyceraldehyde3-phosphate  (cytosol)
   Genes: MSWAN_RS01350

7. D-glyceraldehyde-3-phosphate aldose-ketose-isomerase (rxn00747_c0), EC 5.3.1.1
   Glyceraldehyde3-phosphate <=> Glycerone-phosphate  (cytosol)
   Genes: tpiA

8. 2-phospho-D-glycerate hydro-lyase (phosphoenolpyruvate-forming) (rxn00459_c0), EC 4.2.1.11
   2-Phospho-D-glycerate <=> H2O + Phosphoenolpyruvate  (cytosol)
   Genes: eno

9. Acetate:CoA ligase (AMP-forming) (rxn00175_c0), EC 6.2.1.1
   ATP + CoA + Acetate <=> PPi + AMP + Acetyl-CoA + H+  (cytosol)
   Genes: acs and acs

10. alpha-D-Glucose 1-phosphate 1,6-phosphomutase (rxn00704_c0), EC 5.4.2.2, 5.4.2.5
   Glucose-1-phosphate <=> D-glucose-6-phosphate  (cytosol)
   Genes: glmM